KBase model GCF_000152265.2: Phenylalanine, tyrosine and tryptophan biosynthesis
Organism: Ferroplasma acidarmanus Fer1
19 reactions and 17 genes.
The model file names no subsystems; reactions are grouped by the subsystem or pathway that their identifiers have in BiGG, VMH, KEGG or MetaCyc, so a group may be only a fragment of its pathway.

- ATP + Shikimate ⇌ ADP + H+ + 3-phosphoshikimate in the cytosol. ATP:shikimate 3-phosphotransferase (EC 2.7.1.71), encoded by FACI_RS03515.
- Phosphoenolpyruvate + 3-phosphoshikimate ⇌ Phosphate + 5-O--1-Carboxyvinyl-3-phosphoshikimate in the cytosol. Phosphoenolpyruvate:3-phosphoshikimate 5-O-(1-carboxyvinyl)-transferase (EC 2.5.1.19), encoded by FACI_RS03520.
- 5-O--1-Carboxyvinyl-3-phosphoshikimate → Phosphate + Chorismate in the cytosol. 5-O-(1-Carboxyvinyl)-3-phosphoshikimate phosphate-lyase (chorismate-forming) (EC 4.2.3.5), encoded by aroC.
- L-Glutamine + Chorismate → Pyruvate + L-Glutamate + H+ + Anthranilate in the cytosol. Chorismate pyruvate-lyase (amino-accepting) (EC 4.1.3.27), encoded by FACI_RS05340 and FACI_RS05335.
- Anthranilate + PRPP → PPi + H+ + N-5-phosphoribosyl-anthranilate in the cytosol. N-(5-Phospho-D-ribosyl)anthranilate:pyrophosphate phosphoribosyl-transferase (EC 2.4.2.18), encoded by trpD.
- N-5-phosphoribosyl-anthranilate ⇌ 1-(2-carboxyphenylamino)-1-deoxyribulose 5-phosphate in the cytosol. N-(5-Phospho-beta-D-ribosyl)anthranilate ketol-isomerase (EC 5.3.1.24), encoded by FACI_RS05345.
- H+ + 1-(2-carboxyphenylamino)-1-deoxyribulose 5-phosphate → H2O + CO2 + Indoleglycerol phosphate in the cytosol. 1-(2-Carboxyphenylamino)-1-deoxy-D-ribulose-5-phosphate carboxy-lyase(cyclizing) (EC 4.1.1.48), encoded by FACI_RS05330.
- Indoleglycerol phosphate ⇌ Glyceraldehyde3-phosphate + indol in the cytosol. (1S,2R)-1-C-(indol-3-yl)glycerol 3-phosphate D-glyceraldehyde-3-phosphate-lyase (EC 4.1.2.8, 4.2.1.20), encoded by FACI_RS05355 and FACI_RS05360.
- L-Serine + indol → H2O + L-Tryptophan in the cytosol. L-serine hydro-lyase (adding indole; L-tryptophan-forming) (EC 4.2.1.122, 4.2.1.20), encoded by FACI_RS05355 and FACI_RS05360.
- NH3 + Chorismate → H2O + Pyruvate + H+ + Anthranilate in the cytosol. chorismate pyruvate-lyase (amino-accepting; anthranilate-forming) (EC 4.1.3.27), encoded by FACI_RS05340 and FACI_RS05335.
- Chorismate → Prephenate in the cytosol. Chorismate pyruvatemutase (EC 5.4.99.5), no gene assigned.
- NAD + Prephenate → NADH + CO2 + p-hydroxyphenylpyruvate in the cytosol. Prephenate:NAD+ oxidoreductase(decarboxylating) (EC 1.3.1.12), encoded by FACI_RS07720.
- NADP + Prephenate → NADPH + CO2 + p-hydroxyphenylpyruvate in the cytosol. Prephenate:NADP+ oxidoreductase(decarboxylating) (EC 1.3.1.13), encoded by FACI_RS07720.
- H+ + Prephenate → H2O + CO2 + Phenylpyruvate in the cytosol. prephenate hydro-lyase (decarboxylating; phenylpyruvate-forming) (EC 4.2.1.51, 4.2.1.91), encoded by pheA.
- Oxaloacetate + Pretyrosine ⇌ L-Aspartate + Prephenate in the cytosol. L-arogenate:2-oxoglutarate aminotransferase (EC 2.6.1.57, 2.6.1.78), encoded by FACI_RS00895.
- NADP + Shikimate ⇌ NADPH + H+ + 3-Dehydroshikimate in the cytosol. Shikimate:NADP+ 3-oxidoreductase (EC 1.1.1.25, 1.1.1.282), encoded by FACI_RS03510.
- H2O + Phosphoenolpyruvate + D-Erythrose4-phosphate → Phosphate + DAHP in the cytosol. Phosphoenolpyruvate:D-erythrose-4-phosphate C-(1-carboxyvinyl)transferase (phosphate hydrolysing, 2-carboxy-2-oxoethyl-forming) (EC 2.5.1.54, 4.1.2.15), encoded by aroF.
- DAHP → Phosphate + 5-Dehydroquinate in the cytosol. 2-Dehydro-3-deoxy-D-arabino-heptonate 7-phosphate phosphate-lyase (cyclyzing) (EC 4.2.3.4), encoded by FACI_RS03500.
- 5-Dehydroquinate → H2O + 3-Dehydroshikimate in the cytosol. 3-Dehydroquinate hydro-lyase (EC 4.2.1.10), encoded by FACI_RS05455.

Genes: FACI_RS05355, FACI_RS05360, FACI_RS03515, FACI_RS07720, FACI_RS03500, FACI_RS05340, FACI_RS05335, FACI_RS03510, pheA, aroC, FACI_RS00895, FACI_RS05345, trpD, FACI_RS03520, FACI_RS05455, aroF, FACI_RS05330